Organism: Gossypium hirsutum
Source: MapMan bin assignment (PLAZA 5.0)

Genes assigned to this bin (32):
Gohir.A01G033500, Gohir.A01G033600, Gohir.A03G118000, Gohir.A03G130500, Gohir.A05G050800, Gohir.A05G050900, Gohir.A05G057900, Gohir.A07G025600, Gohir.A07G126800, Gohir.A08G251200, Gohir.A09G235800, Gohir.A10G169200, Gohir.A11G112300, Gohir.A12G260850, Gohir.A13G180000, Gohir.D01G023511, Gohir.D01G023514, Gohir.D02G139900, Gohir.D02G154200, Gohir.D05G052400, Gohir.D05G052500, Gohir.D05G059900, Gohir.D07G029400, Gohir.D07G090350, Gohir.D07G130950,
Gohir.D08G272700, Gohir.D09G236600, Gohir.D10G175500, Gohir.D11G117400, Gohir.D11G223314, Gohir.D12G261750, Gohir.D13G188100

MapMan bin: RNA biosynthesis > transcriptional regulation > transcription factor (ARR-B)
Identifier: 15.5.23
Parent bin: RNA biosynthesis > transcriptional regulation
